A KEGG organism pathway
Organism: Gleimia europaea (Prokaryotes > Bacteria > Actinomycetota > Gleimia)
The steps and any description are KEGG's general ones. This genome's genes are matched to them by orthology.

Reactions
* 1-Acyl-sn-glycerol 3-phosphate => Phosphatidate. Phosphatidate + CoA <=> 1-Acyl-sn-glycerol 3-phosphate + Acyl-CoA (R02241, EC 2.3.1.51). Catalysed by 1-acyl-sn-glycerol-3-phosphate acyltransferase: CJ185_003970.
* Glycerol => sn-Glycerol 3-phosphate. ATP + Glycerol <=> ADP + sn-Glycerol 3-phosphate (R00847, EC 2.7.1.30). Catalysed by glycerol kinase: glpK (CJ185_001655).
* Digalactosyl-diacylglycerol => 1,2-Diacyl-3-beta-D-galactosyl-sn-glycerol. Digalactosyl-diacylglycerol + H2O <=> 1,2-Diacyl-3-beta-D-galactosyl-sn-glycerol + D-Galactose (R04470, EC 3.2.1.22). Catalysed by alpha-galactosidase: CJ185_008050.
* Glycerone => Glycerone phosphate. Phosphoenolpyruvate + Glycerone <=> Pyruvate + Glycerone phosphate (R01012, EC 2.7.1.121). Catalysed by phosphoenolpyruvate---glycerone phosphotransferase subunit DhaK: dhaK (CJ185_002745); phosphoenolpyruvate---glycerone phosphotransferase subunit DhaL: dhaL (CJ185_002750); phosphoenolpyruvate---glycerone phosphotransferase subunit DhaM: dhaM (CJ185_002755).

Name of this pathway: Glycerolipid metabolism - Gleimia europaea
KEGG pathway geu00561
Class: Metabolism > Lipid metabolism
